One subsystem of Path2Models BMID000000140894, a genome-scale metabolic model of Ignisphaera aggregans (strain DSM 17230 / JCM 13409 / AQ1.S1): 12 reactions and 13 genes.
The model assigns no subsystems; reactions are grouped by the KEGG pathway of their KEGG reaction, so a group may be only a fragment of its pathway. Arrows are two-way because the pipeline did not curate directions.

- H(+) + CoA + (3S)-3-hydroxy-3-methylglutaryl-CoA(5-) <-> acetoacetyl-CoA(4-) + H2O + acetyl-CoA(4-) in the intracellular. acetyl-CoA:acetoacetyl-CoA C-acetyltransferase (thioester-hydrolysing, carboxymethyl-forming) (EC 2.3.3.10, 4.1.3.5), encoded by Igag_0466. KEGG R01978.
- CoA + acetoacetyl-CoA(4-) <-> 2 acetyl-CoA(4-) in the intracellular. Acetyl-CoA:acetyl-CoA C-acetyltransferase (EC 2.3.1.16, 2.3.1.9), encoded by Igag_0448. KEGG R00238.
- H(+) + (R)-5-phosphonatomevalonate(3-) + ADP <-> ATP + (R)-mevalonate in the intracellular. ATP:(R)-mevalonate 5-phosphotransferase (EC 2.7.1.36), encoded by Igag_1464 or MetaCyc_GHAH_1503_MONOMER. KEGG R02245.
- 2 H(+) + 2 NADH(2-) + (3S)-3-hydroxy-3-methylglutaryl-CoA(5-) <-> CoA + (R)-mevalonate + 2 NAD(+) in the intracellular. (R)-Mevalonate:NAD+ oxidoreductase (CoA-acetylating) (EC 1.1.1.88), encoded by Igag_1535 or MetaCyc_GHAH_1576_MONOMER. KEGG R02081.
- 2 H(+) + (3S)-3-hydroxy-3-methylglutaryl-CoA(5-) + 2 NADPH <-> CoA + (R)-mevalonate + 2 NADP(+) in the intracellular. (R)-Mevalonate:NADP+ oxidoreductase (CoA acylating) (EC 1.1.1.34), encoded by Igag_1535. KEGG R02082.
- H(+) + Geranylgeranyl diphosphate + 3 NADPH <-> 3 NADP(+) + Phytyl diphosphate in the intracellular. geranylgeranyl reductase (EC 1.3.1.83), encoded by MetaCyc_GHAH_1513_MONOMER. KEGG R02063.
- Dimethylallyl diphosphate <-> Isopentenyl diphosphate in the intracellular. Isopentenyl-diphosphate delta3-delta2-isomerase (EC 5.3.3.2), encoded by Igag_0201 or MetaCyc_GHAH_214_MONOMER. KEGG R01123.
- Dimethylallyl diphosphate + Isopentenyl diphosphate <-> Geranyl diphosphate + diphosphate(3-) in the intracellular. GPPSYN-RXN (EC 2.5.1.1, 2.5.1.10, 2.5.1.29), encoded by Igag_0202 or MetaCyc_GHAH_215_MONOMER. KEGG R01658.
- Geranyl diphosphate + Isopentenyl diphosphate <-> diphosphate(3-) + Farnesyl diphosphate in the intracellular. Geranyl-diphosphate:isopentenyl-diphosphate geranyltrans-transferase (EC 2.5.1.1, 2.5.1.10, 2.5.1.29), encoded by Igag_0202. KEGG R02003.
- Farnesyl diphosphate + Isopentenyl diphosphate <-> diphosphate(3-) + Geranylgeranyl diphosphate in the intracellular. trans,trans-Farnesyl-diphosphate:isopentenyl-diphosphate farnesyltranstransferase (EC 2.5.1.29), encoded by Igag_0202. KEGG R02061.
- H(+) + Geranylgeranyl diphosphate + 7 Isopentenyl diphosphate <-> 7 diphosphate(3-) + tritrans,heptacis-undecaprenyl diphosphate in the intracellular. geranylgeranyl-diphosphate:isopentenyl-diphosphate cistransferase (adding 7 isopentenyl units) (EC 2.5.1.89), encoded by Igag_0013. KEGG R09730.
- Farnesyl diphosphate + 8 Isopentenyl diphosphate <-> 8 diphosphate(3-) + Undecaprenyl diphosphate in the intracellular. (2E,6E)-farnesyl-diphosphate:isopentenyl-diphosphate cistransferase (adding 8 isopentenyl units) (EC 2.5.1.31), encoded by MetaCyc_GHAH_14_MONOMER. KEGG R06447.

Subsystem: Terpenoid backbone biosynthesis